# Cytoskeleton organisation > actin and tubulin folding > post-CCT Tubulin folding pathway > TFC tubulin folding cofactors > cofactor (TFC-B)

Organism: Anthoceros agrestis
Source: MapMan bin assignment (PLAZA 5.0)

Genes assigned to this bin (1):
- AagrBONN_evm.TU.Sc2ySwM_228.4763

Identifier: 20.3.3.1.2
Parent bin: Cytoskeleton organisation > actin and tubulin folding > post-CCT Tubulin folding pathway > TFC tubulin folding cofactors
